# Virion - Herpesvirus - Geotrypetes seraphini (Gaboon caecilian)
KEGG pathway gsh03266
Organism: Geotrypetes seraphini (Gaboon caecilian) (Eukaryotes > Animals > Amphibians > Gymnophiona)
Derived from the reference map by orthology, which does not show that the pathway is active here.
Class: Genetic Information Processing > Information processing in viruses

Genes:
* IDE (117358688): insulin-degrading enzyme isoform X1 [K01408; EC 3.4.24.56]
* TNFRSF14 (117348913): tumor necrosis factor receptor superfamily member 14 isoform X1 [K05152]
* NECTIN1 (117347805): nectin-1 [K06081]
* ITGA5 (117357059): integrin alpha-5 [K06484]
* ITGB3 (117347706): integrin beta-3 [K06493]
* 117369007: nectin-2-like isoform X1 [K06531]
* IGF2R (117356509): cation-independent mannose-6-phosphate receptor [K06564]
* 117350884: paired immunoglobulin-like type 2 receptor [K15411]
